Ergothioneine biosynthesis in Nocardia amikacinitolerans

Class: Amino-acid biosynthesis. Proteins placed by automatic annotation (unreviewed entries).

Member: glutamate--cysteine ligase (EC 6.3.2.2). Genes: egtA (SAMN04244553_2513, A0A285LA73)
  L-cysteine + L-glutamate + ATP = gamma-L-glutamyl-L-cysteine + ADP + phosphate + H(+) [RHEA:13285]
Member: L-histidine N(alpha)-methyltransferase (EC 2.1.1.44). Genes: egtD (SAMN04244553_2510, A0A285L7U9)
  L-histidine + 3 S-adenosyl-L-methionine = hercynine + 3 S-adenosyl-L-homocysteine + 3 H(+) [RHEA:38471]
Member: gamma-glutamyl hercynylcysteine S-oxide synthase (EC 1.14.99.50). Genes: egtB (SAMN04244553_2512, A0A285LBF6)
  gamma-L-glutamyl-L-cysteine + hercynine + O2 = gamma-L-glutamyl-hercynylcysteine S-oxide + H2O [RHEA:42672]
Member: gamma-glutamyl hercynylcysteine S-oxide hydrolase (EC 3.5.1.118). Genes: egtC (SAMN04244553_2511, A0A285L7K4)
  gamma-L-glutamyl-hercynylcysteine S-oxide + H2O = S-(hercyn-2-yl)-L-cysteine S-oxide + L-glutamate [RHEA:42684]
Member: hercynylcysteine S-oxide lyase (EC 4.4.1.36). Genes: egtE (SAMN04244553_2514, A0A285L7P3)
  S-(hercyn-2-yl)-L-cysteine S-oxide + AH2 + H(+) = ergothioneine + pyruvate + A + NH4(+) [RHEA:42688]
